Organism: Ceratophyllum demersum
Source: MapMan bin assignment (PLAZA 5.0)

Genes assigned to this bin (2):
- CDE01G0580
- CDE12G0923

MapMan bin: Multi-process regulation > phosphatidylinositol and inositol phosphate system > biosynthesis > lyso-phosphatidylinositol acyltransferase (LPIAT)
Identifier: 27.5.1.2
Parent bin: Multi-process regulation > phosphatidylinositol and inositol phosphate system > biosynthesis
